Glyoxylate cycle in Streptomyces scabichelini

Class: Carbohydrate metabolism. Proteins placed by automatic annotation (unreviewed entries).

Sub-pathway: (S)-malate from isocitrate
Step 2 of 2: malate synthase (EC 2.3.3.9). Genes: G5C60_41200 (A0A6G4VIZ0)
  glyoxylate + acetyl-CoA + H2O = (S)-malate + CoA + H(+) [RHEA:18181]
